Fatty acid elongation (odd-chain) in Haemonchus contortus
Subsystem of Haecon_GEMv09 (haecon-GEM), a genome-scale metabolic model of Haemonchus contortus. It holds 12 reactions and 5 genes.

- H+ + heptadecanoyl-CoA + malonyl-CoA → 3-oxononadecanoyl-CoA + CO2 + CoA in the cytosol. MAR02259 (EC 2.3.1.199), encoded by V3C99_007688.
- 3-oxononadecanoyl-CoA + H+ + NADPH → 3-hydroxynonadecanoyl-CoA + NADP+ in the cytosol. MAR02260 (EC 1.1.1.330), encoded by V3C99_001435.
- 3-hydroxynonadecanoyl-CoA → (2E)-nonadecenoyl-CoA + H2O in the cytosol. MAR02261 (EC 4.2.1.134), encoded by V3C99_009505 or V3C99_017723.
- (2E)-nonadecenoyl-CoA + H+ + NADPH → NADP+ + nonadecanoyl-CoA in the cytosol. MAR02262 (EC 1.3.1.93), encoded by V3C99_012046.
- H+ + malonyl-CoA + nonadecanoyl-CoA → 3-oxoheneicosanoyl-CoA + CO2 + CoA in the cytosol. MAR02263 (EC 2.3.1.199), encoded by V3C99_007688.
- 3-oxoheneicosanoyl-CoA + H+ + NADPH → 3-hydroxyheneicosanoyl-CoA + NADP+ in the cytosol. MAR02264 (EC 1.1.1.330), encoded by V3C99_001435.
- 3-hydroxyheneicosanoyl-CoA → (2E)-heneicosenoyl-CoA + H2O in the cytosol. MAR02265 (EC 4.2.1.134), encoded by V3C99_009505 or V3C99_017723.
- (2E)-heneicosenoyl-CoA + H+ + NADPH → heneicosanoyl-CoA + NADP+ in the cytosol. MAR02266 (EC 1.3.1.93), encoded by V3C99_012046.
- H+ + heneicosanoyl-CoA + malonyl-CoA → 3-oxotricosanoyl-CoA + CO2 + CoA in the cytosol. MAR02267 (EC 2.3.1.199), encoded by V3C99_007688.
- 3-oxotricosanoyl-CoA + H+ + NADPH → 3-hydroxytricosanoyl-CoA + NADP+ in the cytosol. MAR02268 (EC 1.1.1.330), encoded by V3C99_001435.
- 3-hydroxytricosanoyl-CoA → (2E)-tricosenoyl-CoA + H2O in the cytosol. MAR02269 (EC 4.2.1.134), encoded by V3C99_009505 or V3C99_017723.
- (2E)-tricosenoyl-CoA + H+ + NADPH → NADP+ + tricosanoyl-CoA in the cytosol. MAR02270 (EC 1.3.1.93), encoded by V3C99_012046.